AGORA2 Pediococcus acidilactici ERR2221299: Fatty acid oxidation
Organism: Pediococcus acidilactici ERR2221299
8 reactions and 5 genes.
Reactions are grouped by the subsystem they have in other AGORA2 strains.

1. acetyl-CoA C-acyltransferase (butanoyl-CoA) (r), EC 2.3.1.16
   Acetyl-CoA + Butanoyl-CoA <=> 3-Oxohexanoyl-CoA + Coenzyme A  (cytoplasm)
   Genes: ERR2221299.contigs.RAST.CDS.1618 or ERR2221299.contigs.RAST.CDS.1618

2. acetyl-CoA C-acyltransferase (hexanoyl-CoA) (r), EC 2.3.1.16
   Acetyl-CoA + Hexanoyl-CoA (n-C6:0CoA) <=> 3-Oxooctanoyl-CoA + Coenzyme A  (cytoplasm)
   Genes: ERR2221299.contigs.RAST.CDS.1618

3. acetyl-CoA C-acyltransferase (octanoyl-CoA) (r), EC 2.3.1.16
   Acetyl-CoA + Octanoyl-CoA (n-C8:0CoA) <=> 3-Oxodecanoyl-CoA + Coenzyme A  (cytoplasm)
   Genes: ERR2221299.contigs.RAST.CDS.1618

4. acetyl-CoA C-acyltransferase (decanoyl-CoA) (r), EC 2.3.1.16
   Acetyl-CoA + Decanoyl-CoA (n-C10:0CoA) <=> 3-Oxododecanoyl-CoA + Coenzyme A  (cytoplasm)
   Genes: ERR2221299.contigs.RAST.CDS.1618

5. acetyl-CoA C-acyltransferase (dodecanoyl-CoA) (r), EC 2.3.1.16
   Acetyl-CoA + Dodecanoyl-CoA (n-C12:0CoA) <=> 3-Oxotetradecanoyl-CoA + Coenzyme A  (cytoplasm)
   Genes: ERR2221299.contigs.RAST.CDS.1618

6. acetyl-CoA C-acyltransferase (tetradecanoyl-CoA) (r), EC 2.3.1.16
   Acetyl-CoA + Tetradecanoyl-CoA (n-C14:0CoA) <=> 3-oxopalmitoyl-CoA(4-) + Coenzyme A  (cytoplasm)
   Genes: ERR2221299.contigs.RAST.CDS.1618

7. Acetyl Coenzyme A Acp Transacylase, EC 2.3.1.38
   acyl carrier protein + Acetyl-CoA <=> Acetyl-ACP + Coenzyme A  (cytoplasm)
   Genes: (ERR2221299.contigs.RAST.CDS.1473 or ERR2221299.contigs.RAST.CDS.755) and ERR2221299.contigs.RAST.CDS.1477

8. Malonyl Coenzyme A-Acp Transacylase, EC 2.3.1.85
   acyl carrier protein + Malonyl-CoA <=> Coenzyme A + Malonyl-[acyl-carrier protein]  (cytoplasm)
   Genes: ERR2221299.contigs.RAST.CDS.1475